Organism: Rattus norvegicus (translated from human by orthology)
Modification: phosphorylation
Evidence: text mining, prediction, high-throughput screens or automatic expansion of pathway diagrams; not curated as such by hand; the effect may be indirect

Proteins and sites reported downstream:
- Cdk1: Tyr15 [REACH; PMID 19377277]

Upstream protein: F7EQP4